Organism: Mus musculus (translated from human by orthology)
Evidence: text mining, prediction, high-throughput screens or automatic expansion of pathway diagrams; not curated as such by hand

Text-mined or predicted regulation:
1. Transcription factors without a cited paper, each regulates transcription of [this gene product]: Bmal1, Cdx2, Gata6, Hif1a, Mafb, Ncoa3, Pdx1, Tp73, Znf750 [ReMap, DoRothEA confidence D]; Cebpa [JASPAR, PAZAR, DoRothEA confidence C]; Ctcf, E2f1, Egr1, Esr1, Ets1, Fos, Gata2, Gata3, Hnf4a, Stat1, Tfap2c, Tp53 [PAZAR, DoRothEA confidence D]; Foxa1 [PAZAR, ReMap, DoRothEA confidence B]; Sox11 [JASPAR, ReMap, DoRothEA confidence C]

Target: Col28a1
Identifier: Q2UY11
Protein name: Collagen alpha-1(XXVIII) chain